Mineral absorption - Phodopus roborovskii (desert hamster)
KEGG pathway prob04978
Organism: Phodopus roborovskii (desert hamster) (Eukaryotes > Animals > Mammals > Rodents)
Derived from the reference map by orthology, which does not show that the pathway is active here.
Class: Organismal Systems > Digestive system

Minerals are one of the five fundamental groups of nutrients needed to sustain life. Of the minerals, calcium plays innumerable roles in our bodies, serving as a main component of bone as well as an intracellular messenger in muscle contraction/relaxation, neural networks, the immune system, and endocrine/exocrine cells. Iron, copper, and other metals are required for redox reactions (as cofactors) and for oxygen transport and binding (in hemoglobin and myoglobin). Many enzymes require specific metal atoms to complete their catalytic functions. Animal tissues need moderate quantities of some elements (Ca, P, K, Na, Mg, S, and Cl) and trace amounts of others (Mn, Fe, I, Co, Cr, Cu, Zn, and Se). The minerals are absorbed by either passive or active transport systems through the intestinal mucosa, often using specialized transport proteins, such as ferritin for Fe3+ and vitamin D-induced protein for calcium.

## Interactions and regulation (reference wiring, genes placed by orthology)
  Key: -> activation, -| inhibition, => induced expression, =| repressed expression, --- binding, -+- dissociation, ..> indirect effect, -/- lost interaction, ... state change.
  Calcitriol --- Vdr
  Vdr => Slc34a2/Slc34a3/Slc34a1; Trpv6; S100g; Atp2b3 group (Atp2b3, Atp2b2, Atp2b4, Atp2b1); Slc8a1/Slc8a3/Slc8a2
  Calcium cation --- S100g
  S100g -+- Calcium cation
  Slc40a1 --- Heph/Hephl1

## Genes
  Hmox1 (127237569): heme oxygenase 1 [K00510; EC 1.14.14.18]
  127217121: ferritin heavy chain-like [K00522; EC 1.16.3.1]
  127218695: ferritin heavy chain [K00522; EC 1.16.3.1]
  Fth1 (127228836): ferritin heavy chain [K00522; EC 1.16.3.1]
  127233138: LOW QUALITY PROTEIN: ferritin heavy chain-like [K00522; EC 1.16.3.1]
  Atp1a4 (127223286): sodium/potassium-transporting ATPase subunit alpha-4 [K01539; EC 7.2.2.13]
  127223608: sodium/potassium-transporting ATPase subunit alpha-2 [K01539; EC 7.2.2.13]
  Atp1a1 (127232592): sodium/potassium-transporting ATPase subunit alpha-1 [K01539; EC 7.2.2.13]
  Atp1a3 (127238563): sodium/potassium-transporting ATPase subunit alpha-3 isoform X1 [K01539; EC 7.2.2.13]
  Atp1b4 (127217408): protein ATP1B4 [K01540]
  Atp1b2 (127219062): sodium/potassium-transporting ATPase subunit beta-2 [K01540]
  Atp1b1 (127223511): sodium/potassium-transporting ATPase subunit beta-1 [K01540]
  Atp1b3 (127238322): sodium/potassium-transporting ATPase subunit beta-3 [K01540]
  Trpv6 (127214263): transient receptor potential cation channel subfamily V member 6 [K04975]
  Trpm6 (127229049): transient receptor potential cation channel subfamily M member 6 isoform X1 [K04981; EC 2.7.11.1]
  Trpm7 (127221503): transient receptor potential cation channel subfamily M member 7 isoform X1 [K04982; EC 2.7.11.1]
  Clcn2 (127226982): chloride channel 2 [K05011]
  Slc6a19 (127220864): sodium-dependent neutral amino acid transporter B(0)AT1 [K05334]
  Slc8a1 (127214887): sodium/calcium exchanger 1 [K05849]
  Slc8a3 (127230929): sodium/calcium exchanger 3 isoform X1 [K05849]
  Slc8a2 (127238615): sodium/calcium exchanger 2 isoform X1 [K05849]
  Atp2b3 (127217333): plasma membrane calcium-transporting ATPase 3 isoform X1 [K05850; EC 7.2.2.10]
  Atp2b2 (127236116): plasma membrane calcium-transporting ATPase 2 isoform X1 [K05850; EC 7.2.2.10]
  Atp2b4 (127236467): plasma membrane calcium-transporting ATPase 4 isoform X1 [K05850; EC 7.2.2.10]
  Atp2b1 (127237933): plasma membrane calcium-transporting ATPase 1 isoform X1 [K05850; EC 7.2.2.10]
  127222430: plasma membrane ascorbate-dependent reductase CYBRD1 [K08370; EC 7.2.1.3]
  Vdr (127226014): vitamin D3 receptor [K08539]
  Slc9a3 (127220872): sodium/hydrogen exchanger 3 [K12040]
  Slc26a3 (127214863): solute carrier family 26 (chloride anion exchanger), member 3 [K14078]
  127224118: solute carrier family 5 (sodium/glucose cotransporter), member 1 [K14158]
  Slc5a1 (127233734): solute carrier family 5 (sodium/glucose cotransporter), member 1 [K14158]
  Slc46a1 (127218840): MFS transporter, PCFT/HCP family, solute carrier family 46 (folate transporter), member 1 [K14613]
  Slc34a2 (127213616): solute carrier family 34 (sodium-dependent phosphate cotransporter) [K14683]
  Slc34a3 (127222576): solute carrier family 34 (sodium-dependent phosphate cotransporter) [K14683]
  Slc34a1 (127229192): solute carrier family 34 (sodium-dependent phosphate cotransporter) [K14683]
  Slc40a1 (127226194): solute carrier family 40 (iron-regulated transporter), member 1 [K14685]
  Slc31a1 (127224758): solute carrier family 31 (copper transporter), member 1 [K14686]
  Slc30a1 (127223953): solute carrier family 30 (zinc transporter), member 1 [K14688]
  Slc26a9 (127236432): solute carrier family 26 (sulfate anion transporter), member 9 [K14706]
  Slc39a4 (127225707): solute carrier family 39 (zinc transporter), member 4 [K14710]
  S100g (127217732): protein S100-G [K14734]
  Heph (127217872): hephaestin isoform X1 [K14735; EC 1.16.3.1]
  Hephl1 (127233112): ferroxidase HEPHL1 [K14735; EC 1.16.3.1]
  Steap1 (127214191): metalloreductase STEAP1 [K14737; EC 1.16.1.-]
  127216127: metalloreductase STEAP1 [K14737; EC 1.16.1.-]
  Steap2 (127214180): metalloreductase STEAP2 [K14738; EC 1.16.1.-]
  Atp7a (127217666): copper-transporting ATPase 1 [K17686; EC 7.2.2.8]
  Atp7b (127220327): copper-transporting ATPase 2 [K17686; EC 7.2.2.8]
  Slc11a2 (127226081): natural resistance-associated macrophage protein 2 [K21398]
  Hmox2 (127219625): heme oxygenase 2 [K21418; EC 1.14.14.18]
